Organism: Tarenaya hassleriana
Source: MapMan bin assignment (PLAZA 5.0)

Genes assigned to this bin (1):
- THA.LOC104807929

MapMan bin: Nucleotide metabolism > purines > catabolism > ureidoglycine aminohydrolase
Identifier: 6.1.5.9
Parent bin: Nucleotide metabolism > purines > catabolism
